Pathway: Cyanoamino acid metabolism - Halorussus vallis
KEGG pathway haxy00460
Organism: Halorussus vallis (Prokaryotes > Archaea > Methanobacteriota > Halorussus)
Projected from a reference pathway through KEGG orthologs, so not all of it need apply to this organism.
Class: Metabolism > Metabolism of other amino acids

Reactions:
- alpha-Aminopropiononitrile => Alanine. alpha-Aminopropiononitrile + 2 H2O <=> Alanine + Ammonia (R03542, EC 3.5.5.1). Catalysed by nitrilase: NGM07_01095.
- gamma-Amino-gamma-cyanobutanoate => Glutamate. gamma-Amino-gamma-cyanobutanoate + 2 H2O <=> Glutamate + Ammonia (R01887, EC 3.5.5.1). Catalysed by nitrilase: NGM07_01095.
- L-Asparagine => L-Aspartate. L-Asparagine + H2O <=> L-Aspartate + Ammonia (R00485, EC 3.5.1.1). Catalysed by L-asparaginase: NGM07_02060; L-asparaginase / beta-aspartyl-peptidase: NGM07_08335.
- 3-Cyano-L-alanine => gamma-Glutamyl-beta-cyanoalanine. 3-Cyano-L-alanine + L-Glutamate <=> gamma-Glutamyl-beta-cyanoalanine + H2O (R03970, EC 2.3.2.2). Catalysed by gamma-glutamyltranspeptidase / glutathione hydrolase: NGM07_13160, ggt (NGM07_22185).
- 3-Aminopropiononitrile => gamma-Glutamyl-beta-aminopropiononitrile. 3-Aminopropiononitrile + L-Glutamate <=> gamma-Glutamyl-beta-aminopropiononitrile + H2O (R03971, EC 2.3.2.2). Catalysed by gamma-glutamyltranspeptidase / glutathione hydrolase: NGM07_13160, ggt.
- Dhurrin => (S)-4-Hydroxymandelonitrile. Dhurrin + H2O <=> (S)-4-Hydroxymandelonitrile + beta-D-Glucose (R10035, EC 3.2.1.21). Catalysed by beta-glucosidase: NGM07_22865.
- Glycine <=> L-Serine. 5,10-Methylenetetrahydrofolate + Glycine + H2O <=> Tetrahydrofolate + L-Serine (R00945, EC 2.1.2.1). Catalysed by glycine hydroxymethyltransferase: NGM07_05875.
- Prunasin => Mandelonitrile. Prunasin + H2O <=> Mandelonitrile + D-Glucose (R02558, EC 3.2.1.21). Catalysed by beta-glucosidase: NGM07_22865.
- Amygdalin => Prunasin. Prunasin + D-Glucose <=> Amygdalin + H2O (R02985, EC 3.2.1.21). Catalysed by beta-glucosidase: NGM07_22865.
- Lotaustralin => (2R)-2-Hydroxy-2-methylbutanenitrile. Lotaustralin + H2O <=> (2R)-2-Hydroxy-2-methylbutanenitrile + beta-D-Glucose (R10039, EC 3.2.1.21). Catalysed by beta-glucosidase: NGM07_22865.
- Linamarin => Acetone cyanohydrin. Linamarin + H2O <=> Acetone cyanohydrin + beta-D-Glucose (R10040, EC 3.2.1.21). Catalysed by beta-glucosidase: NGM07_22865.
